Pathway: Ubiquinone and other terpenoid-quinone biosynthesis - Aeromonas hydrophila MX16A
KEGG pathway aaj00130
Organism: Aeromonas hydrophila MX16A (Prokaryotes > Bacteria > other Gammaproteobacteria > Aeromonas)
Derived from the reference map by orthology, which does not show that the pathway is active here.
Class: Metabolism > Metabolism of cofactors and vitamins

[Menaquinone biosynthesis, chorismate (+ polyprenyl-PP) => menaquinol (module M00116, complete in this genome)]
Step 1: Chorismate <=> Isochorismate (R01717, EC 5.4.4.2). Catalysed by isochorismate synthase: BOQ57_12700; menaquinone-specific isochorismate synthase: BOQ57_02570.
Step 2: Isochorismate => 2-Succinyl-5-enolpyruvyl-6-hydroxy-3-cyclohexene-1-carboxylate. Isochorismate + 2-Oxoglutarate <=> 2-Succinyl-5-enolpyruvyl-6-hydroxy-3-cyclohexene-1-carboxylate + CO2 (R08165, EC 2.2.1.9). Catalysed by 2-succinyl-5-enolpyruvyl-6-hydroxy-3-cyclohexene-1-carboxylate synthase: BOQ57_02565.
Step 3: 2-Succinyl-5-enolpyruvyl-6-hydroxy-3-cyclohexene-1-carboxylate => (1R,6R)-6-Hydroxy-2-succinylcyclohexa-2,4-diene-1-carboxylate. 2-Succinyl-5-enolpyruvyl-6-hydroxy-3-cyclohexene-1-carboxylate <=> (1R,6R)-6-Hydroxy-2-succinylcyclohexa-2,4-diene-1-carboxylate + Pyruvate (R08166, EC 4.2.99.20). Catalysed by 2-succinyl-6-hydroxy-2,4-cyclohexadiene-1-carboxylate synthase: BOQ57_02560.
Step 4: (1R,6R)-6-Hydroxy-2-succinylcyclohexa-2,4-diene-1-carboxylate => 2-Succinylbenzoate. 2-Succinylbenzoate + H2O <=> (1R,6R)-6-Hydroxy-2-succinylcyclohexa-2,4-diene-1-carboxylate (R04031, EC 4.2.1.113). Catalysed by o-succinylbenzoate synthase: BOQ57_02550.
Step 5: 2-Succinylbenzoate => 2-Succinylbenzoyl-CoA. ATP + 2-Succinylbenzoate + CoA <=> AMP + Diphosphate + 2-Succinylbenzoyl-CoA (R04030, EC 6.2.1.26). Catalysed by o-succinylbenzoate---CoA ligase: BOQ57_02545.
Step 6: 2-Succinylbenzoyl-CoA <=> 1,4-Dihydroxy-2-naphthoyl-CoA. 2-Succinylbenzoyl-CoA <=> 1,4-Dihydroxy-2-naphthoyl-CoA + H2O (R07263, EC 4.1.3.36). Catalysed by naphthoate synthase: BOQ57_02555.
Step 7: 1,4-Dihydroxy-2-naphthoyl-CoA => 1,4-Dihydroxy-2-naphthoate. 1,4-Dihydroxy-2-naphthoyl-CoA + H2O <=> 1,4-Dihydroxy-2-naphthoate + CoA (R07262, EC 3.1.2.28). Catalysed by 1,4-dihydroxy-2-naphthoyl-CoA hydrolase: BOQ57_13555.
Step 8: 1,4-Dihydroxy-2-naphthoate + all-trans-Polyprenyl diphosphate => Demethylmenaquinol. all-trans-Polyprenyl diphosphate + 1,4-Dihydroxy-2-naphthoate <=> Demethylmenaquinol + Diphosphate + CO2 (R10757, EC 2.5.1.74). Catalysed by 1,4-dihydroxy-2-naphthoate polyprenyltransferase: BOQ57_02575.
Step 9: Demethylmenaquinol => Menaquinol. Demethylmenaquinol + S-Adenosyl-L-methionine <=> Menaquinol + S-Adenosyl-L-homocysteine (R09736, EC 2.1.1.163). Catalysed by demethylmenaquinone methyltransferase / 2-methoxy-6-polyprenyl-1,4-benzoquinol methylase: BOQ57_00260.

[Ubiquinone biosynthesis, prokaryotes, chorismate (+ polyprenyl-PP) => ubiquinol (module M00117, complete in this genome)]
Step 1: Chorismate <=> 4-Hydroxybenzoate. 4-Hydroxybenzoate + Pyruvate <=> Chorismate (R01302, EC 4.1.3.40). Catalysed by chorismate lyase: BOQ57_00760.
Step 2: 4-Hydroxybenzoate + all-trans-Polyprenyl diphosphate => 4-Hydroxy-3-polyprenylbenzoate. all-trans-Polyprenyl diphosphate + 4-Hydroxybenzoate <=> 4-Hydroxy-3-polyprenylbenzoate + Diphosphate (R05000, EC 2.5.1.39). Catalysed by 4-hydroxybenzoate polyprenyltransferase: BOQ57_00765.
Step 3: 4-Hydroxy-3-polyprenylbenzoate => 2-Polyprenylphenol. 2-Polyprenylphenol + CO2 <=> 4-Hydroxy-3-polyprenylbenzoate (R04985, EC 4.1.1.98). Catalysed by 4-hydroxy-3-polyprenylbenzoate decarboxylase: BOQ57_00345; flavin prenyltransferase: BOQ57_18530.
Step 4: 2-Polyprenylphenol => 2-Polyprenyl-6-hydroxyphenol. 2-Polyprenylphenol + NADPH + H+ + Oxygen <=> 2-Polyprenyl-6-hydroxyphenol + NADP+ + H2O (R08768, EC 1.14.13.240). Catalysed by 2-polyprenylphenol 6-hydroxylase: BOQ57_08415.
Step 5: 2-Polyprenyl-6-hydroxyphenol => 2-Polyprenyl-6-methoxyphenol. 2-Polyprenyl-6-hydroxyphenol + S-Adenosyl-L-methionine <=> 2-Polyprenyl-6-methoxyphenol + S-Adenosyl-L-homocysteine (R08769, EC 2.1.1.222). Catalysed by 2-polyprenyl-6-hydroxyphenyl methylase / 3-demethylubiquinone-9 3-methyltransferase: BOQ57_10610.
Step 6: 2-Polyprenyl-6-methoxyphenol => 2-Methoxy-6-all-trans-polyprenyl-1,4-benzoquinol. 2-Polyprenyl-6-methoxyphenol + Oxygen <=> 2-Methoxy-6-all-trans-polyprenyl-1,4-benzoquinol + H2O (R12658, EC 1.14.13.-). Catalysed by 2-octaprenyl-6-methoxyphenol hydroxylase: BOQ57_08410.
Step 7: 2-Methoxy-6-all-trans-polyprenyl-1,4-benzoquinol => 5-Methoxy-2-methyl-3-(all-trans-polyprenyl)benzene-1,4-diol. S-Adenosyl-L-methionine + 2-Methoxy-6-all-trans-polyprenyl-1,4-benzoquinol <=> S-Adenosyl-L-homocysteine + 5-Methoxy-2-methyl-3-(all-trans-polyprenyl)benzene-1,4-diol (R09737, EC 2.1.1.201). Catalysed by demethylmenaquinone methyltransferase / 2-methoxy-6-polyprenyl-1,4-benzoquinol methylase: BOQ57_00260.
Step 8: 5-Methoxy-2-methyl-3-(all-trans-polyprenyl)benzene-1,4-diol => 3-Demethylubiquinol. 5-Methoxy-2-methyl-3-(all-trans-polyprenyl)benzene-1,4-diol + Reduced acceptor + Oxygen <=> 3-Demethylubiquinol + Acceptor + H2O (R12067, EC 1.14.99.60). Catalysed by 3-demethoxyubiquinol 3-hydroxylase: ubiF (BOQ57_16605).
Step 9: 3-Demethylubiquinol => Ubiquinol. S-Adenosyl-L-methionine + 3-Demethylubiquinol <=> S-Adenosyl-L-homocysteine + Ubiquinol (R12657, EC 2.1.1.64). Catalysed by 2-polyprenyl-6-hydroxyphenyl methylase / 3-demethylubiquinone-9 3-methyltransferase: BOQ57_10610.

[Ubiquinone biosynthesis, O2-independent, prokaryotes, chorismate (+ polyprenyl-PP) => ubiquinol (module M00989, complete in this genome)]
Step 1: Chorismate <=> 4-Hydroxybenzoate. Reaction R01302 (BOQ57_00760), as in step 1 of module M00117.
Step 2: 4-Hydroxybenzoate + all-trans-Polyprenyl diphosphate => 4-Hydroxy-3-polyprenylbenzoate. Reaction R05000 (BOQ57_00765), as in step 2 of module M00117.
Step 3: 4-Hydroxy-3-polyprenylbenzoate => 2-Polyprenylphenol. Reaction R04985 (BOQ57_00345, BOQ57_18530), as in step 3 of module M00117.
Step 4: 2-Polyprenylphenol => 2-Polyprenyl-6-hydroxyphenol. 2-Polyprenylphenol + Prephenate + Acceptor <=> 2-Polyprenyl-6-hydroxyphenol + Phenylpyruvate + CO2 + Reduced acceptor (R13439, EC 1.97.1.15). Catalysed by 2-(all-trans-polyprenyl)phenol 6-hydroxylase (prephenate) UbiU: BOQ57_08540; 2-(all-trans-polyprenyl)phenol 6-hydroxylase (prephenate) UbiV: BOQ57_08535.
Step 5: 2-Polyprenyl-6-hydroxyphenol => 2-Polyprenyl-6-methoxyphenol. Reaction R08769 (BOQ57_10610), as in step 5 of module M00117.
Step 6: 2-Polyprenyl-6-methoxyphenol => 2-Methoxy-6-all-trans-polyprenyl-1,4-benzoquinol. 2-Polyprenyl-6-methoxyphenol + Prephenate + Acceptor <=> 2-Methoxy-6-all-trans-polyprenyl-1,4-benzoquinol + Phenylpyruvate + CO2 + Reduced acceptor (R13440, EC 1.97.1.15). Catalysed by 2-(all-trans-polyprenyl)phenol 6-hydroxylase (prephenate) UbiU: BOQ57_08540; 2-(all-trans-polyprenyl)phenol 6-hydroxylase (prephenate) UbiV: BOQ57_08535.
Step 7: 2-Methoxy-6-all-trans-polyprenyl-1,4-benzoquinol => 5-Methoxy-2-methyl-3-(all-trans-polyprenyl)benzene-1,4-diol. Reaction R09737 (BOQ57_00260), as in step 7 of module M00117.
Step 8: 5-Methoxy-2-methyl-3-(all-trans-polyprenyl)benzene-1,4-diol => 3-Demethylubiquinol. 5-Methoxy-2-methyl-3-(all-trans-polyprenyl)benzene-1,4-diol + Prephenate + Acceptor <=> 3-Demethylubiquinol + Phenylpyruvate + CO2 + Reduced acceptor (R13441, EC 1.97.1.15). Catalysed by 2-(all-trans-polyprenyl)phenol 6-hydroxylase (prephenate) UbiU: BOQ57_08540; 2-(all-trans-polyprenyl)phenol 6-hydroxylase (prephenate) UbiV: BOQ57_08535.
Step 9: 3-Demethylubiquinol => Ubiquinol. Reaction R12657 (BOQ57_10610), as in step 9 of module M00117.

[Further reactions]
Links 2-Polyprenyl-3-methyl-6-methoxy-1,4-benzoquinone and 2-Polyprenyl-3-methyl-5-hydroxy-6-methoxy-1,4-benzoquinone. 2-Polyprenyl-3-methyl-6-methoxy-1,4-benzoquinone + Reduced acceptor + Oxygen <=> 2-Polyprenyl-3-methyl-5-hydroxy-6-methoxy-1,4-benzoquinone + Acceptor + H2O (R08775, EC 1.14.13.-). Catalysed by 3-demethoxyubiquinol 3-hydroxylase: ubiF.
3-(4-Hydroxyphenyl)pyruvate => Homogentisate. 3-(4-Hydroxyphenyl)pyruvate + Oxygen <=> Homogentisate + CO2 (R02521, EC 1.13.11.27). Catalysed by 4-hydroxyphenylpyruvate dioxygenase: BOQ57_13635.
2-Polyprenyl-6-methoxyphenol + Oxygen <=> 2-Polyprenyl-6-methoxy-1,4-benzoquinone + H2O (R08773, EC 1.14.13.-). Catalysed by 2-octaprenyl-6-methoxyphenol hydroxylase: BOQ57_08410.
2-Polyprenyl-6-methoxy-1,4-benzoquinone + S-Adenosyl-L-methionine <=> 2-Polyprenyl-3-methyl-6-methoxy-1,4-benzoquinone + S-Adenosyl-L-homocysteine (R08774). Catalysed by demethylmenaquinone methyltransferase / 2-methoxy-6-polyprenyl-1,4-benzoquinol methylase: BOQ57_00260.

[Other genes on the map]
BOQ57_08545: SCP2 domain-containing protein [K24843]

[Modules complete in this genome]
Menaquinone biosynthesis, chorismate (+ polyprenyl-PP) => menaquinol (M00116)
Ubiquinone biosynthesis, prokaryotes, chorismate (+ polyprenyl-PP) => ubiquinol (M00117)
Ubiquinone biosynthesis, O2-independent, prokaryotes, chorismate (+ polyprenyl-PP) => ubiquinol (M00989)
